(R)-pantothenate biosynthesis in Flavobacterium arcticum

Class: Cofactor biosynthesis. Proteins placed by automatic annotation (unreviewed entries).

Sub-pathway: (R)-pantoate from 3-methyl-2-oxobutanoate
Step 1 of 2: 3-methyl-2-oxobutanoate hydroxymethyltransferase (EC 2.1.2.11). Genes: panB (DVK85_09850, A0A345HD61)
  (6R)-5,10-methylene-5,6,7,8-tetrahydrofolate + 3-methyl-2-oxobutanoate + H2O = 2-dehydropantoate + (6S)-5,6,7,8-tetrahydrofolate [RHEA:11824]

Sub-pathway: beta-alanine from L-aspartate
Step 1 of 1: aspartate 1-decarboxylase (EC 4.1.1.11). Genes: panD (DVK85_06005, A0A345HB54)
  L-aspartate + H(+) = beta-alanine + CO2 [RHEA:19497]

Sub-pathway: (R)-pantothenate from (R)-pantoate and beta-alanine
Step 1 of 1: pantoate--beta-alanine ligase (AMP-forming) (EC 6.3.2.1). Genes: panC (DVK85_06000, A0A345HB53)
  (R)-pantoate + beta-alanine + ATP = (R)-pantothenate + AMP + diphosphate + H(+) [RHEA:10912]
